Novobiocin biosynthesis - Buttiauxella selenatireducens
KEGG pathway bsel00401
Organism: Buttiauxella selenatireducens (Prokaryotes > Bacteria > Enterobacteria > Buttiauxella)
Derived from the reference map by orthology, which does not show that the pathway is active here.
Only part of this genome's gene assignments is listed here.
Class: Metabolism > Biosynthesis of other secondary metabolites

[Reactions]
- L-Tyrosine <=> 3-(4-Hydroxyphenyl)pyruvate. L-Tyrosine + 2-Oxoglutarate <=> 3-(4-Hydroxyphenyl)pyruvate + L-Glutamate (R00734, EC 2.6.1.57, 2.6.1.9). Catalysed by histidinol-phosphate aminotransferase: hisC (RHD99_08130); aromatic-amino-acid transaminase: tyrB (RHD99_22220).
- Prephenate => 3-(4-Hydroxyphenyl)pyruvate. Prephenate + NAD+ <=> 3-(4-Hydroxyphenyl)pyruvate + CO2 + NADH + H+ (R01728, EC 1.3.1.12). Catalysed by chorismate mutase / prephenate dehydrogenase: tyrA (RHD99_05165).
